Target: PEX1
Organism: Homo sapiens
Evidence: text mining, prediction, high-throughput screens or automatic expansion of pathway diagrams; not curated as such by hand
Identifier: O43933
Protein name: Peroxisomal ATPase PEX1

Text-mined or predicted regulation:
Transcription factors without a cited paper, each regulates transcription of PEX1: CTCFL, SRF, TCF4 [ENCODE-proximal]; SPI1 [PAZAR, DoRothEA confidence D]